AGORA2 Lactobacillus rapi DSM 19907 JCM 15042: Glycerophospholipid metabolism
Organism: Lactobacillus rapi DSM 19907 JCM 15042
155 reactions and 20 genes.
Reactions are grouped by the subsystem they have in other AGORA2 strains.

1. 1,3-propanediol dehydrogenase, reversible, EC 1.1.1.202
   3-Hydroxypropanal + H+ + NADH <=> Propane-1,3-diol + NAD+  (cytoplasm)
   Genes: FD12_RS11705

2. 14-methyl-hexa-decanoyl-ACP[acyl-carrier-protein] transferase, EC 2.3.1.180
   14-methyl-hexa-decanoyl-ACP + CoA <=> acyl carrier protein + fa12coa,Anteiso-C17:0 CoA Anteisoheptadecanoyl-CoA  (cytoplasm)
   Genes: FD12_RS10975

3. 2-methylbutanoyl-CoA[acyl-carrier-protein] transferase, EC 2.3.1.180
   2-methylbutanoyl-CoA(4-) + acyl carrier protein <=> 2-methylbutanoyl-ACP,2-methylbutyryl-ACP + CoA  (cytoplasm)
   Genes: FD12_RS10975

4. 12-methyl-tetra-decanoyl-ACP[acyl-carrier-protein] transferase, EC 2.3.1.180
   12-methyl-tetra-decanoyl-ACP + CoA <=> acyl carrier protein + fa4coa,Anteiso-C15:0 CoA Anteisopentadecanoyl-CoA  (cytoplasm)
   Genes: FD12_RS10975

5. 2-methylpropionyl-CoA[acyl-carrier-protein] transferase, EC 2.3.1.180
   acyl carrier protein + isobutyryl-CoA(4-) <=> 2-methylpropionyl-ACP,isobutyryl-ACP + CoA  (cytoplasm)
   Genes: FD12_RS10975

6. 14-methyl-pentadecanoyl-ACP[acyl-carrier-protein] transferase, EC 2.3.1.180
   14-methyl-pentadecanoyl-ACP + CoA <=> acyl carrier protein + fa6coa,Iso-C16:0 CoA Isohexadecanoyl-CoA  (cytoplasm)
   Genes: FD12_RS10975

7. 15-methyl-hexa-decanoyl-ACP[acyl-carrier-protein] transferase, EC 2.3.1.180
   15-methyl-hexa-decanoyl-ACP + CoA <=> acyl carrier protein + fa11coa, Iso-C17:0 CoA Isoheptadecanoyl-CoA  (cytoplasm)
   Genes: FD12_RS10975

8. 13-methyl-tetra-decanoyl-ACP[acyl-carrier-protein] transferase, EC 2.3.1.180
   13-methyl-tetra-decanoyl-ACP + CoA <=> acyl carrier protein + fa3coa,Iso-C15:0 CoA Isopentadecanoyl-CoA  (cytoplasm)
   Genes: FD12_RS10975

9. 12-methyl-tridecanoyl-ACP[acyl-carrier-protein] transferase, EC 2.3.1.180
   12-methyl-tridecanoyl-ACP + CoA <=> acyl carrier protein + fa1coa,Iso-C14:0 CoA Isotetradecanoyl-CoA  (cytoplasm)
   Genes: FD12_RS10975

10. 3-methylbutanoyl-CoA[acyl-carrier-protein] transferase, EC 2.3.1.180
   acyl carrier protein + Isovaleryl-CoA <=> 3-methylbutanoyl-ACP,isovaleryl-ACP + CoA  (cytoplasm)
   Genes: FD12_RS10975

11. hexadecanoyl-ACP[acyl-carrier-protein] transferase, EC 2.3.1.180
   CoA + Palmitoyl-ACP (n-C16:0ACP) <=> acyl carrier protein + Palmitoyl-CoA (n-C16:0CoA)  (cytoplasm)
   Genes: FD12_RS10975

12. stearyl-ACP[acyl-carrier-protein] transferase, EC 2.3.1.180
   CoA + Octadecanoyl-ACP (n-C18:0ACP) <=> acyl carrier protein + Stearoyl-CoA (n-C18:0CoA)  (cytoplasm)
   Genes: FD12_RS10975

13. tetradecanoyl-ACP[acyl-carrier-protein] transferase, EC 2.3.1.180
   CoA + Myristoyl-ACP (n-C14:0ACP) <=> acyl carrier protein + Tetradecanoyl-CoA (n-C14:0CoA)  (cytoplasm)
   Genes: FD12_RS10975

14. myristoyl-1-acylglycerol-3-phosphate O-acyltransferase, EC 2.3.1.51
   1-tetradecanoyl-sn-glycerol 3-phosphate + Tetradecanoyl-CoA (n-C14:0CoA) => CoA + 1,2-ditetradecanoyl-sn-glycerol 3-phosphate  (cytoplasm)
   Genes: FD12_RS09625

15. CDP-diacylglycerol synthetase (n-C14:0), EC 2.7.7.41
   CTP + H+ + 1,2-ditetradecanoyl-sn-glycerol 3-phosphate => CDP-1,2-ditetradecanoylglycerol + Diphosphate  (cytoplasm)
   Genes: FD12_RS09570

16. Phosphatidylglycerol synthase (n-C14:0), EC 2.7.8.5
   CDP-1,2-ditetradecanoylglycerol + Glycerol 3-phosphate => CMP + H+ + Phosphatidylglycerophosphate (ditetradecanoyl, n-C14:0)  (cytoplasm)
   Genes: FD12_RS09925

17. stearoyl-1-acylglycerol-3-phosphate O-acyltransferase, EC 2.3.1.51
   1-octadecanoyl-sn-glycerol 3-phosphate + Stearoyl-CoA (n-C18:0CoA) => CoA + 1,2-dioctadecanoyl-sn-glycerol 3-phosphate  (cytoplasm)
   Genes: FD12_RS09625

18. CDP-diacylglycerol synthetase (n-C18:0), EC 2.7.7.41
   CTP + H+ + 1,2-dioctadecanoyl-sn-glycerol 3-phosphate => CDP-1,2-dioctadecanoylglycerol + Diphosphate  (cytoplasm)
   Genes: FD12_RS09570

19. Phosphatidylglycerol synthase (n-C18:0), EC 2.7.8.5
   CDP-1,2-dioctadecanoylglycerol + Glycerol 3-phosphate => CMP + H+ + Phosphatidylglycerophosphate (dioctadecanoyl, n-C18:0)  (cytoplasm)
   Genes: FD12_RS09925

20. phosphatidylglycerol phosphate phosphatase (n-C18:0), EC 3.1.3.27
   H2O + Phosphatidylglycerophosphate (dioctadecanoyl, n-C18:0) => Phosphatidylglycerol (dioctadecanoyl, n-C18:0) + phosphate  (cytoplasm)

21. stearoyl-cardiolipin synthase, EC 2.7.8.-
   2 Phosphatidylglycerol (dioctadecanoyl, n-C18:0) <=> cardiolipin (tetraoctadecanoyl, n-C18:0) + Glycerol  (cytoplasm)
   Genes: FD12_RS07820

22. myristoyl-cardiolipin synthase, EC 2.7.8.-
   2 Phosphatidylglycerol (ditetradecanoyl, n-C14:0) <=> cardiolipin (tetratetradecanoyl, n-C14:0) + Glycerol  (cytoplasm)
   Genes: FD12_RS07820

23. palmitoyl-cardiolipin synthase, EC 2.7.8.-
   2 Phosphatidylglycerol (dihexadecanoyl, n-C16:0) <=> cardiolipin (tetrahexadecanoyl, n-C16:0) + Glycerol  (cytoplasm)
   Genes: FD12_RS07820

24. anteisopentadecanoyl-cardiolipin synthase, EC 2.7.8.-
   2 Phosphatidylglycerol (12-methyl-tetradecanoyl, anteiso-C15) <=> cardiolipin (12-methyl-tetradecanoyl, anteiso-C15) + Glycerol  (cytoplasm)
   Genes: FD12_RS07820

25. anteisoheptadecanoyl-cardiolipin synthase, EC 2.7.8.-
   2 Phosphatidylglycerol (14-methyl-hexadecanoyl, anteiso-C17) <=> cardiolipin (14-methyl-hexadecanoyl, anteiso-C17) + Glycerol  (cytoplasm)
   Genes: FD12_RS07820

26. isotetradecanoyl-cardiolipin synthase, EC 2.7.8.-
   2 Phosphatidylglycerol (12-methyltridecanoyl, iso-C14) <=> cardiolipin (12-methyl-tridecanoyl, iso-C14) + Glycerol  (cytoplasm)
   Genes: FD12_RS07820

27. isopentadecanoyl-cardiolipin synthase, EC 2.7.8.-
   2 Phosphatidylglycerol (13-methyltetradecanoyl, iso-C15) <=> cardiolipin (13-methyl-tetradecanoyl, iso-C15) + Glycerol  (cytoplasm)
   Genes: FD12_RS07820

28. isohexadecanoyl-cardiolipin synthase, EC 2.7.8.-
   2 Phosphatidylglycerol (14-methylpentadecanoyl, iso-C16) <=> cardiolipin (14-methyl-pentadecanoyl, iso-C16) + Glycerol  (cytoplasm)
   Genes: FD12_RS07820

29. isoheptadecanoyl-cardiolipin synthase, EC 2.7.8.-
   2 Phosphatidylglycerol (15-methyl-hexadecanoyl, iso-C17) <=> cardiolipin (15-methyl-hexadecanoyl, iso-C17) + Glycerol  (cytoplasm)
   Genes: FD12_RS07820

30. Glycerol dehydrogenase, EC 1.1.1.6
   Glycerol + NAD+ => glycerone + H+ + NADH  (cytoplasm)
   Genes: FD12_RS07860

31. Glycerol Kinase, EC 2.7.1.30
   ATP + Glycerol => ADP + Glycerol 3-phosphate + H+  (cytoplasm)
   Genes: FD12_RS09095 or FD12_RS06485

32. glycerol-3-phosphate acyltransferase (C12:0), EC 2.3.1.15
   Dodecanoyl-ACP (n-C12:0ACP) + Glycerol 3-phosphate => 1-acyl-sn-glycerol 3-phosphate(2-) + acyl carrier protein  (cytoplasm)
   Genes: FD12_RS08800 and FD12_RS08880

33. 1-tetradecanoyl-sn-glycerol 3-phosphate O-acyltransferase (n-C12:0), EC 2.3.1.51
   1-acyl-sn-glycerol 3-phosphate(2-) + Dodecanoyl-ACP (n-C12:0ACP) => acyl carrier protein + 1,2-didodecanoyl-sn-glycerol 3-phosphate  (cytoplasm)
   Genes: FD12_RS09625

34. CDP-diacylglycerol synthetase (n-C12:0), EC 2.7.7.41
   CTP + H+ + 1,2-didodecanoyl-sn-glycerol 3-phosphate => CDP-1,2-didodecanoylglycerol + Diphosphate  (cytoplasm)
   Genes: FD12_RS09570

35. Phosphatidylglycerol synthase (n-C12:0), EC 2.7.8.5
   CDP-1,2-didodecanoylglycerol + Glycerol 3-phosphate => CMP + H+ + Phosphatidylglycerophosphate (didodecanoyl, n-C12:0)  (cytoplasm)
   Genes: FD12_RS09925

36. Lysophospholipase L1 (2-acylglycerophosphotidate, n-C12:0), EC 3.1.1.5
   1-acyl-sn-glycerol 3-phosphate(2-) + H2O => laurate + Glycerol 3-phosphate + H+  (cytoplasm)
   Genes: FD12_RS09270

37. glycerol-3-phosphate acyltransferase (C14:0), EC 2.3.1.15
   Glycerol 3-phosphate + Myristoyl-ACP (n-C14:0ACP) => 1-tetradecanoyl-sn-glycerol 3-phosphate + acyl carrier protein  (cytoplasm)
   Genes: FD12_RS08880 and FD12_RS08800

38. 1-tetradecanoyl-sn-glycerol 3-phosphate O-acyltransferase (n-C14:0), EC 2.3.1.51
   1-tetradecanoyl-sn-glycerol 3-phosphate + Myristoyl-ACP (n-C14:0ACP) => acyl carrier protein + 1,2-ditetradecanoyl-sn-glycerol 3-phosphate  (cytoplasm)
   Genes: FD12_RS09625

39. Lysophospholipase L1 (2-acylglycerophosphotidate, n-C14:0), EC 3.1.1.5
   1-tetradecanoyl-sn-glycerol 3-phosphate + H2O => Glycerol 3-phosphate + H+ + tetradecanoate (n-C14:0)  (cytoplasm)
   Genes: FD12_RS09270

40. glycerol-3-phosphate acyltransferase (C14:1), EC 2.3.1.15
   Glycerol 3-phosphate + cis-tetradec-7-enoyl-[acyl-carrier protein] (n-C14:1) => 1-tetradec-7-enoyl-sn-glycerol 3-phosphate + acyl carrier protein  (cytoplasm)
   Genes: FD12_RS08880 and FD12_RS08800

41. 1-tetradec-7-enoyl-sn-glycerol 3-phosphate O-acyltransferase (n-C14:1), EC 2.3.1.51
   1-tetradec-7-enoyl-sn-glycerol 3-phosphate + cis-tetradec-7-enoyl-[acyl-carrier protein] (n-C14:1) => acyl carrier protein + 1,2-ditetradec-7-enoyl-sn-glycerol 3-phosphate  (cytoplasm)
   Genes: FD12_RS09625

42. CDP-diacylglycerol synthetase (n-C14:1), EC 2.7.7.41
   CTP + H+ + 1,2-ditetradec-7-enoyl-sn-glycerol 3-phosphate => CDP-1,2-ditetradec-7-enoylglycerol + Diphosphate  (cytoplasm)
   Genes: FD12_RS09570

43. Phosphatidylglycerol synthase (n-C14:1), EC 2.7.8.5
   CDP-1,2-ditetradec-7-enoylglycerol + Glycerol 3-phosphate => CMP + H+ + Phosphatidylglycerophosphate (ditetradec-7-enoyl, n-C14:1)  (cytoplasm)
   Genes: FD12_RS09925

44. Lysophospholipase L1 (2-acylglycerophosphotidate, n-C14:1), EC 3.1.1.5
   1-tetradec-7-enoyl-sn-glycerol 3-phosphate + H2O => Glycerol 3-phosphate + H+ + tetradecenoate (n-C14:1)  (cytoplasm)
   Genes: FD12_RS09270

45. glycerol-3-phosphate acyltransferase (C16:0), EC 2.3.1.15
   Glycerol 3-phosphate + Palmitoyl-ACP (n-C16:0ACP) => 1-hexadecanoyl-sn-glycerol 3-phosphate + acyl carrier protein  (cytoplasm)
   Genes: FD12_RS08880 and FD12_RS08800

46. palmitoyl-1-acylglycerol-3-phosphate O-acyltransferase, EC 2.3.1.51
   1-hexadecanoyl-sn-glycerol 3-phosphate + Palmitoyl-CoA (n-C16:0CoA) => CoA + 1,2-dihexadecanoyl-sn-glycerol 3-phosphate  (cytoplasm)
   Genes: FD12_RS09625

47. CDP-diacylglycerol synthetase (n-C16:0), EC 2.7.7.41
   CTP + H+ + 1,2-dihexadecanoyl-sn-glycerol 3-phosphate => CDP-1,2-dihexadecanoylglycerol + Diphosphate  (cytoplasm)
   Genes: FD12_RS09570

48. Phosphatidylglycerol synthase (n-C16:0), EC 2.7.8.5
   CDP-1,2-dihexadecanoylglycerol + Glycerol 3-phosphate => CMP + H+ + Phosphatidylglycerophosphate (dihexadecanoyl, n-C16:0)  (cytoplasm)
   Genes: FD12_RS09925

49. 1-hexadecanoyl-sn-glycerol 3-phosphate O-acyltransferase (n-C16:0), EC 2.3.1.51
   1-hexadecanoyl-sn-glycerol 3-phosphate + Palmitoyl-ACP (n-C16:0ACP) => acyl carrier protein + 1,2-dihexadecanoyl-sn-glycerol 3-phosphate  (cytoplasm)
   Genes: FD12_RS09625

50. Lysophospholipase L1 (2-acylglycerophosphotidate, n-C16:0), EC 3.1.1.5
   1-hexadecanoyl-sn-glycerol 3-phosphate + H2O => Glycerol 3-phosphate + H+ + Hexadecanoate (n-C16:0)  (cytoplasm)
   Genes: FD12_RS09270

51. glycerol-3-phosphate acyltransferase (C16:1), EC 2.3.1.15
   Glycerol 3-phosphate + cis-hexadec-9-enoyl-[acyl-carrier protein] (n-C16:1) => 1-hexadec-9-enoyl-sn-glycerol 3-phosphate + acyl carrier protein  (cytoplasm)
   Genes: FD12_RS08800 and FD12_RS08880

52. 1-hexadec-7-enoyl-sn-glycerol 3-phosphate O-acyltransferase (n-C16:1), EC 2.3.1.51
   1-hexadec-9-enoyl-sn-glycerol 3-phosphate + cis-hexadec-9-enoyl-[acyl-carrier protein] (n-C16:1) => acyl carrier protein + 1,2-dihexadec-9-enoyl-sn-glycerol 3-phosphate  (cytoplasm)
   Genes: FD12_RS09625

53. CDP-diacylglycerol synthetase (n-C16:1), EC 2.7.7.41
   CTP + H+ + 1,2-dihexadec-9-enoyl-sn-glycerol 3-phosphate => CDP-1,2-dihexadec-9-enoylglycerol + Diphosphate  (cytoplasm)
   Genes: FD12_RS09570

54. Phosphatidylglycerol synthase (n-C16:1), EC 2.7.8.5
   CDP-1,2-dihexadec-9-enoylglycerol + Glycerol 3-phosphate => CMP + H+ + Phosphatidylglycerophosphate (dihexadec-9-enoyl, n-C16:1)  (cytoplasm)
   Genes: FD12_RS09925

55. Lysophospholipase L1 (2-acylglycerophosphotidate, n-C16:1), EC 3.1.1.5
   1-hexadec-9-enoyl-sn-glycerol 3-phosphate + H2O => Glycerol 3-phosphate + H+ + Hexadecenoate (n-C16:1)  (cytoplasm)
   Genes: FD12_RS09270

56. glycerol-3-phosphate acyltransferase (C18:0), EC 2.3.1.15
   Glycerol 3-phosphate + Octadecanoyl-ACP (n-C18:0ACP) => 1-octadecanoyl-sn-glycerol 3-phosphate + acyl carrier protein  (cytoplasm)
   Genes: FD12_RS08800 and FD12_RS08880

57. 1-octadecanoyl-sn-glycerol 3-phosphate O-acyltransferase (n-C18:0), EC 2.3.1.51
   1-octadecanoyl-sn-glycerol 3-phosphate + Octadecanoyl-ACP (n-C18:0ACP) => acyl carrier protein + 1,2-dioctadecanoyl-sn-glycerol 3-phosphate  (cytoplasm)
   Genes: FD12_RS09625

58. Lysophospholipase L1 (2-acylglycerophosphotidate, n-C18:0), EC 3.1.1.5
   1-octadecanoyl-sn-glycerol 3-phosphate + H2O => Glycerol 3-phosphate + H+ + octadecanoate (n-C18:0)  (cytoplasm)
   Genes: FD12_RS09270

59. glycerol-3-phosphate acyltransferase (C18:1), EC 2.3.1.15
   Glycerol 3-phosphate + cis-octadec-11-enoyl-[acyl-carrier protein] (n-C18:1) => 1-octadec-11-enoyl-sn-glycerol 3-phosphate + acyl carrier protein  (cytoplasm)
   Genes: FD12_RS08880 and FD12_RS08800

60. 1-octadec-7-enoyl-sn-glycerol 3-phosphate O-acyltransferase (n-C18:1), EC 2.3.1.51
   1-octadec-11-enoyl-sn-glycerol 3-phosphate + cis-octadec-11-enoyl-[acyl-carrier protein] (n-C18:1) => acyl carrier protein + 1,2-dioctadec-11-enoyl-sn-glycerol 3-phosphate  (cytoplasm)
   Genes: FD12_RS09625

61. CDP-diacylglycerol synthetase (n-C18:1), EC 2.7.7.41
   CTP + H+ + 1,2-dioctadec-11-enoyl-sn-glycerol 3-phosphate => CDP-1,2-dioctadec-11-enoylglycerol + Diphosphate  (cytoplasm)
   Genes: FD12_RS09570

62. Phosphatidylglycerol synthase (n-C18:1), EC 2.7.8.5
   CDP-1,2-dioctadec-11-enoylglycerol + Glycerol 3-phosphate => CMP + H+ + Phosphatidylglycerophosphate (dioctadec-11-enoyl, n-C18:1)  (cytoplasm)
   Genes: FD12_RS09925

63. Lysophospholipase L1 (2-acylglycerophosphotidate, n-C18:1), EC 3.1.1.5
   1-octadec-11-enoyl-sn-glycerol 3-phosphate + H2O => Glycerol 3-phosphate + H+ + octadecenoate (n-C18:1)  (cytoplasm)
   Genes: FD12_RS09270

64. anteisopentadecanoyl-glycerol-3-phosphate O-acyltransferase, EC 2.3.1.15
   fa4coa,Anteiso-C15:0 CoA Anteisopentadecanoyl-CoA + Glycerol 3-phosphate + H+ => 1-anteisopentadecanoyl-sn-glycerol 3-phosphate (12-methyl-tetradecanoyl, anteiso-C15) + CoA  (cytoplasm)
   Genes: FD12_RS08800 and FD12_RS08880

65. anteisopentadecanoyl-1-acylglycerol-3-phosphate O-acyltransferase, EC 2.3.1.51
   1-anteisopentadecanoyl-sn-glycerol 3-phosphate (12-methyl-tetradecanoyl, anteiso-C15) + fa4coa,Anteiso-C15:0 CoA Anteisopentadecanoyl-CoA => CoA + H+ + 1,2-dianteisopentadecanoyl-sn-glycerol 3-phosphate (12-methyl-tetradecanoyl, anteiso-C15)  (cytoplasm)
   Genes: FD12_RS09625

66. anteisopentadecanoyl-phosphatidate cytidylyltransferase, EC 2.7.7.41
   CTP + H+ + 1,2-dianteisopentadecanoyl-sn-glycerol 3-phosphate (12-methyl-tetradecanoyl, anteiso-C15) => CDP-1,2-dianteisopentadecanoylglycerol (12-methyl-tetradecanoyl, anteiso-C15) + Diphosphate  (cytoplasm)
   Genes: FD12_RS09570

67. anteisopentadecanoyl-CDPdiacylglycerolsn-glycerol-3-phosphate 3-phosphatidyltransferase, EC 2.7.8.5
   CDP-1,2-dianteisopentadecanoylglycerol (12-methyl-tetradecanoyl, anteiso-C15) + Glycerol 3-phosphate => CMP + H+ + Phosphatidylglycerophosphate (12-methyl-tetradecanoyl, anteiso-C15)  (cytoplasm)
   Genes: FD12_RS09925

68. anteisoheptadecanoyl-glycerol-3-phosphate O-acyltransferase, EC 2.3.1.15
   fa12coa,Anteiso-C17:0 CoA Anteisoheptadecanoyl-CoA + Glycerol 3-phosphate => 1-anteisoheptadecanoyl-sn-glycerol 3-phosphate (14-methyl-hexadecanoyl, anteiso-C17) + CoA  (cytoplasm)
   Genes: FD12_RS08800 and FD12_RS08880

69. anteisoheptadecanoyl-1-acylglycerol-3-phosphate O-acyltransferase, EC 2.3.1.51
   1-anteisoheptadecanoyl-sn-glycerol 3-phosphate (14-methyl-hexadecanoyl, anteiso-C17) + fa12coa,Anteiso-C17:0 CoA Anteisoheptadecanoyl-CoA => CoA + 1,2-dianteisoheptadecanoyl-sn-glycerol 3-phosphate (14-methyl-hexadecanoyl, anteiso-C17)  (cytoplasm)
   Genes: FD12_RS09625

70. anteisoheptadecanoyl-phosphatidate cytidylyltransferase, EC 2.7.7.41
   CTP + H+ + 1,2-dianteisoheptadecanoyl-sn-glycerol 3-phosphate (14-methyl-hexadecanoyl, anteiso-C17) => CDP-1,2-dianteisoheptadecanoylglycerol (14-methyl-hexadecanoyl, anteiso-C17) + Diphosphate  (cytoplasm)
   Genes: FD12_RS09570

71. anteisoheptadecanoyl-CDPdiacylglycerolsn-glycerol-3-phosphate 3-phosphatidyltransferase, EC 2.7.8.5
   CDP-1,2-dianteisoheptadecanoylglycerol (14-methyl-hexadecanoyl, anteiso-C17) + Glycerol 3-phosphate => CMP + H+ + Phosphatidylglycerophosphate (14-methyl-hexadecanoyl, anteiso-C17)  (cytoplasm)
   Genes: FD12_RS09925

72. anteisoheptadecanoyl-Phosphatidylglycerophosphate phosphohydrolase, EC 3.1.3.27
   H2O + Phosphatidylglycerophosphate (14-methyl-hexadecanoyl, anteiso-C17) => Phosphatidylglycerol (14-methyl-hexadecanoyl, anteiso-C17) + phosphate  (cytoplasm)

73. anteisoheptadecanoyl-CDPdiacylglycerol-serine O-phosphatidyltransferase, EC 2.7.8.8
   CDP-1,2-dianteisoheptadecanoylglycerol (14-methyl-hexadecanoyl, anteiso-C17) + L-serine => CMP + H+ + Phosphatidylserine (14-methyl-hexadecanoyl, anteiso-C17)  (cytoplasm)

74. anteisoheptadecanoyl-phosphatidylserine decarboxylase, EC 4.1.1.65
   H+ + Phosphatidylserine (14-methyl-hexadecanoyl, anteiso-C17) => CO2 + Phosphatidylethanolamine (14-methyl-hexadecanoyl, anteiso-C17)  (cytoplasm)

75. anteisoheptadecanoyl-phosphatidic acid phosphatase, EC 3.1.3.4
   H2O + 1,2-dianteisoheptadecanoyl-sn-glycerol 3-phosphate (14-methyl-hexadecanoyl, anteiso-C17) => 1,2-Dianteisoheptadecanoyl-sn-glycerol + phosphate  (cytoplasm)

76. anteisoheptadecanoyl-UDP-glucosyltransferase (monoglucosyl)
   1,2-Dianteisoheptadecanoyl-sn-glycerol + UDPglucose <=> H+ + Monoglucosyl-1,2 dianteisoheptadecanoylglycerol + UDP  (cytoplasm)

77. anteisoheptadecanoyl-UDP-glucosyltransferase (diglucosyl)
   Monoglucosyl-1,2 dianteisoheptadecanoylglycerol + UDPglucose <=> Diglucosyl-1,2 dianteisoheptadecanoylglycerol + H+ + UDP  (cytoplasm)

78. anteisoheptadecanoyl-Diacylglycerol kinase, EC 2.7.1.107
   1,2-Dianteisoheptadecanoyl-sn-glycerol + ATP => ADP + H+ + 1,2-dianteisoheptadecanoyl-sn-glycerol 3-phosphate (14-methyl-hexadecanoyl, anteiso-C17)  (cytoplasm)
   Genes: FD12_RS09325

79. isotetradecanoyl-glycerol-3-phosphate O-acyltransferase, EC 2.3.1.15
   Glycerol 3-phosphate + H+ + fa1coa,Iso-C14:0 CoA Isotetradecanoyl-CoA => 1-isotetradecanoyl-sn-glycerol 3-phosphate (12-methyl-tridecanoyl, iso-C14) + CoA  (cytoplasm)
   Genes: FD12_RS08880 and FD12_RS08800

80. isotetradecanoyl-1-acylglycerol-3-phosphate O-acyltransferase, EC 2.3.1.51
   1-isotetradecanoyl-sn-glycerol 3-phosphate (12-methyl-tridecanoyl, iso-C14) + fa1coa,Iso-C14:0 CoA Isotetradecanoyl-CoA => CoA + H+ + 1,2-diisotetradecanoyl-sn-glycerol 3-phosphate (12-methyl-tridecanoyl, iso-C14)  (cytoplasm)
   Genes: FD12_RS09625

81. isotetradecanoyl-phosphatidate cytidylyltransferase, EC 2.7.7.41
   CTP + H+ + 1,2-diisotetradecanoyl-sn-glycerol 3-phosphate (12-methyl-tridecanoyl, iso-C14) => CDP-1,2-diisotetradecanoylglycerol (12-methyl-tridecanoyl, iso-C14) + Diphosphate  (cytoplasm)
   Genes: FD12_RS09570

82. isotetradecanoyl-CDPdiacylglycerolsn-glycerol-3-phosphate 3-phosphatidyltransferase, EC 2.7.8.5
   CDP-1,2-diisotetradecanoylglycerol (12-methyl-tridecanoyl, iso-C14) + Glycerol 3-phosphate => CMP + H+ + Phosphatidylglycerophosphate (12-methyltridecanoyl, iso-C14)  (cytoplasm)
   Genes: FD12_RS09925

83. isopentadecanoyl-glycerol-3-phosphate O-acyltransferase, EC 2.3.1.15
   Glycerol 3-phosphate + H+ + fa3coa,Iso-C15:0 CoA Isopentadecanoyl-CoA => 1-isopentadecanoyl-sn-glycerol 3-phosphate (13-methyl-tetradecanoyl, iso-C15) + CoA  (cytoplasm)
   Genes: FD12_RS08800 and FD12_RS08880

84. isopentadecanoyl-1-acylglycerol-3-phosphate O-acyltransferase, EC 2.3.1.51
   1-isopentadecanoyl-sn-glycerol 3-phosphate (13-methyl-tetradecanoyl, iso-C15) + fa3coa,Iso-C15:0 CoA Isopentadecanoyl-CoA => CoA + H+ + 1,2-diisopentadecanoyl-sn-glycerol 3-phosphate (13-methyl-tetradecanoyl, iso-C15)  (cytoplasm)
   Genes: FD12_RS09625

85. isopentadecanoyl-phosphatidate cytidylyltransferase, EC 2.7.7.41
   CTP + H+ + 1,2-diisopentadecanoyl-sn-glycerol 3-phosphate (13-methyl-tetradecanoyl, iso-C15) => CDP-1,2-diisopentadecanoylglycerol (13-methyl-tetradecanoyl, iso-C15) + Diphosphate  (cytoplasm)
   Genes: FD12_RS09570

86. isopentadecanoyl-CDPdiacylglycerolsn-glycerol-3-phosphate 3-phosphatidyltransferase, EC 2.7.8.5
   CDP-1,2-diisopentadecanoylglycerol (13-methyl-tetradecanoyl, iso-C15) + Glycerol 3-phosphate => CMP + H+ + Phosphatidylglycerophosphate (13-methyltetradecanoyl, iso-C15)  (cytoplasm)
   Genes: FD12_RS09925

87. isohexadecanoyl-glycerol-3-phosphate O-acyltransferase, EC 2.3.1.15
   Glycerol 3-phosphate + H+ + fa6coa,Iso-C16:0 CoA Isohexadecanoyl-CoA => 1-isohexadecanoyl-sn-glycerol 3-phosphate (14-methyl-pentadecanoyl, iso-C16) + CoA  (cytoplasm)
   Genes: FD12_RS08800 and FD12_RS08880

88. isohexadecanoyl-1-acylglycerol-3-phosphate O-acyltransferase, EC 2.3.1.51
   1-isohexadecanoyl-sn-glycerol 3-phosphate (14-methyl-pentadecanoyl, iso-C16) + fa6coa,Iso-C16:0 CoA Isohexadecanoyl-CoA => CoA + H+ + 1,2-diisohexadecanoyl-sn-glycerol 3-phosphate (14-methyl-pentadecanoyl, iso-C16)  (cytoplasm)
   Genes: FD12_RS09625

89. isohexadecanoyl-phosphatidate cytidylyltransferase, EC 2.7.7.41
   CTP + H+ + 1,2-diisohexadecanoyl-sn-glycerol 3-phosphate (14-methyl-pentadecanoyl, iso-C16) => CDP-1,2-diisohexadecanoylglycerol (14-methyl-pentadecanoyl, iso-C16) + Diphosphate  (cytoplasm)
   Genes: FD12_RS09570

90. isohexadecanoyl-CDPdiacylglycerolsn-glycerol-3-phosphate 3-phosphatidyltransferase, EC 2.7.8.5
   CDP-1,2-diisohexadecanoylglycerol (14-methyl-pentadecanoyl, iso-C16) + Glycerol 3-phosphate => CMP + H+ + Phosphatidylglycerophosphate (14-methylpentadecanoyl, iso-C16)  (cytoplasm)
   Genes: FD12_RS09925

91. isoheptadecanoyl-glycerol-3-phosphate O-acyltransferase, EC 2.3.1.15
   Glycerol 3-phosphate + fa11coa, Iso-C17:0 CoA Isoheptadecanoyl-CoA => 1-isoheptadecanoyl-sn-glycerol 3-phosphate (15-methyl-hexadecanoyl, iso-C17) + CoA  (cytoplasm)
   Genes: FD12_RS08880 and FD12_RS08800

92. isoheptadecanoyl-1-acylglycerol-3-phosphate O-acyltransferase, EC 2.3.1.51
   1-isoheptadecanoyl-sn-glycerol 3-phosphate (15-methyl-hexadecanoyl, iso-C17) + fa11coa, Iso-C17:0 CoA Isoheptadecanoyl-CoA => CoA + 1,2-diisoheptadecanoyl-sn-glycerol 3-phosphate (15-methyl-hexadecanoyl, iso-C17)  (cytoplasm)
   Genes: FD12_RS09625

93. isoheptadecanoyl-phosphatidate cytidylyltransferase, EC 2.7.7.41
   CTP + H+ + 1,2-diisoheptadecanoyl-sn-glycerol 3-phosphate (15-methyl-hexadecanoyl, iso-C17) => CDP-1,2-diisoheptadecanoylglycerol (15-methyl-hexadecanoyl, iso-C17) + Diphosphate  (cytoplasm)
   Genes: FD12_RS09570

94. isoheptadecanoyl-CDPdiacylglycerolsn-glycerol-3-phosphate 3-phosphatidyltransferase, EC 2.7.8.5
   CDP-1,2-diisoheptadecanoylglycerol (15-methyl-hexadecanoyl, iso-C17) + Glycerol 3-phosphate => CMP + H+ + Phosphatidylglycerophosphate (15-methyl-hexadecanoyl, iso-C17)  (cytoplasm)
   Genes: FD12_RS09925

95. isoheptadecanoyl-Phosphatidylglycerophosphate phosphohydrolase, EC 3.1.3.27
   H2O + Phosphatidylglycerophosphate (15-methyl-hexadecanoyl, iso-C17) => Phosphatidylglycerol (15-methyl-hexadecanoyl, iso-C17) + phosphate  (cytoplasm)

96. isoheptadecanoyl-CDPdiacylglycerol-serine O-phosphatidyltransferase, EC 2.7.8.8
   CDP-1,2-diisoheptadecanoylglycerol (15-methyl-hexadecanoyl, iso-C17) + L-serine => CMP + H+ + Phosphatidylserine (15-methyl-hexadecanoyl, iso-C17)  (cytoplasm)

97. isoheptadecanoyl-phosphatidylserine decarboxylase, EC 4.1.1.65
   H+ + Phosphatidylserine (15-methyl-hexadecanoyl, iso-C17) => CO2 + Phosphatidylethanolamine (15-methyl-hexadecanoyl, iso-C17)  (cytoplasm)

98. isoheptadecanoyl-phosphatidic acid phosphatase, EC 3.1.3.4
   H2O + 1,2-diisoheptadecanoyl-sn-glycerol 3-phosphate (15-methyl-hexadecanoyl, iso-C17) => 1,2-Diisoheptadecanoyl-sn-glycerol + phosphate  (cytoplasm)

99. isoheptadecanoyl-Diacylglycerol kinase, EC 2.7.1.107
   1,2-Diisoheptadecanoyl-sn-glycerol + ATP => ADP + H+ + 1,2-diisoheptadecanoyl-sn-glycerol 3-phosphate (15-methyl-hexadecanoyl, iso-C17)  (cytoplasm)
   Genes: FD12_RS09325

100. glycerol-3-phosphate cytidylyltransferase, EC 2.7.7.39
   CTP + Glycerol 3-phosphate + H+ => CDPglycerol + Diphosphate  (cytoplasm)
   Genes: FD12_RS05830

101. Glycerol-3-Phosphate Dehydrogenase (NAD), EC 1.1.1.94
   Glycerol 3-phosphate + NAD+ <=> Dihydroxyacetone phosphate + H+ + NADH  (cytoplasm)
   Genes: FD12_RS00685

102. Alkaline Phosphatase, EC 3.1.3.1
   Dihydroxyacetone phosphate + H2O => glycerone + phosphate  (cytoplasm)
   Genes: FD12_RS01140

103. glycerol-3-phosphate dehydrogenase (NADP), EC 1.1.1.94
   Glycerol 3-phosphate + NADP+ => Dihydroxyacetone phosphate + H+ + NADPH  (cytoplasm)
   Genes: FD12_RS00685

104. Phosphatidylserine syntase (n-C18:0), EC 2.7.8.8
   CDP-1,2-dioctadecanoylglycerol + L-serine => CMP + H+ + phosphatidylserine (dioctadecanoyl, n-C18:0)  (cytoplasm)

105. Phosphatidylserine decarboxylase (n-C18:0), EC 4.1.1.65
   H+ + phosphatidylserine (dioctadecanoyl, n-C18:0) => CO2 + phosphatidylethanolamine (dioctadecanoyl, n-C18:0)  (cytoplasm)

106. apolipoprotein N acyl transferase, EC 2.3.1.-
   Acetyl-CoA + H2O + 2,3,4,5-Tetrahydrodipicolinate <=> N Acetyl L 2 amino 6 oxopimelate + CoA  (cytoplasm)
   Genes: FD12_RS02305

107. diacylglycerol kinase (n-C12:0), EC 2.7.1.107
   1,2-Diacyl-sn-glycerol (didodecanoyl, n-C12:0) + ATP => ADP + H+ + 1,2-didodecanoyl-sn-glycerol 3-phosphate  (cytoplasm)
   Genes: FD12_RS09325

108. diacylglycerol kinase (n-C14:0), EC 2.7.1.107
   1,2-Diacyl-sn-glycerol (ditetradecanoyl, n-C14:0) + ATP => ADP + H+ + 1,2-ditetradecanoyl-sn-glycerol 3-phosphate  (cytoplasm)
   Genes: FD12_RS09325

109. diacylglycerol kinase (n-C14:1), EC 2.7.1.107
   1,2-Diacyl-sn-glycerol (ditetradec-7-enoyl, n-C14:1) + ATP => ADP + H+ + 1,2-ditetradec-7-enoyl-sn-glycerol 3-phosphate  (cytoplasm)
   Genes: FD12_RS09325

110. diacylglycerol kinase (n-C16:0), EC 2.7.1.107
   1,2-Diacyl-sn-glycerol (dihexadecanoyl, n-C16:0) + ATP => ADP + H+ + 1,2-dihexadecanoyl-sn-glycerol 3-phosphate  (cytoplasm)
   Genes: FD12_RS09325

111. diacylglycerol kinase (n-C16:1), EC 2.7.1.107
   1,2-Diacyl-sn-glycerol (dihexadec-9-enoyl, n-C16:1) + ATP => ADP + H+ + 1,2-dihexadec-9-enoyl-sn-glycerol 3-phosphate  (cytoplasm)
   Genes: FD12_RS09325

112. diacylglycerol kinase (n-C18:0), EC 2.7.1.107
   1,2-Diacyl-sn-glycerol (dioctadecanoyl, n-C18:0) + ATP => ADP + H+ + 1,2-dioctadecanoyl-sn-glycerol 3-phosphate  (cytoplasm)
   Genes: FD12_RS09325

113. diacylglycerol kinase (n-C18:1), EC 2.7.1.107
   1,2-Diacyl-sn-glycerol (dioctadec-11-enoyl, n-C18:1) + ATP => ADP + H+ + 1,2-dioctadec-11-enoyl-sn-glycerol 3-phosphate  (cytoplasm)
   Genes: FD12_RS09325

114. Glycerophosphodiester Phosphodiesterase (Glycerophosphocholine), EC 3.1.4.2, 3.1.4.46
   sn-Glycero-3-phosphocholine + H2O => Choline + Glycerol 3-phosphate + H+  (cytoplasm)
   Genes: FD12_RS08615 or FD12_RS10050 or FD12_RS05165

115. anteisopentadecanoyl-Diacylglycerol kinase, EC 2.7.1.107
   1,2-Dianteisopentadecanoyl-sn-glycerol + ATP => ADP + H+ + 1,2-dianteisopentadecanoyl-sn-glycerol 3-phosphate (12-methyl-tetradecanoyl, anteiso-C15)  (cytoplasm)
   Genes: FD12_RS09325

116. isohexadecanoyl-Diacylglycerol kinase, EC 2.7.1.107
   1,2-Diisohexadecanoyl-sn-glycerol + ATP => ADP + H+ + 1,2-diisohexadecanoyl-sn-glycerol 3-phosphate (14-methyl-pentadecanoyl, iso-C16)  (cytoplasm)
   Genes: FD12_RS09325

117. isopentadecanoyl-Diacylglycerol kinase, EC 2.7.1.107
   1,2-Diisopentadecanoyl-sn-glycerol + ATP => ADP + H+ + 1,2-diisopentadecanoyl-sn-glycerol 3-phosphate (13-methyl-tetradecanoyl, iso-C15)  (cytoplasm)
   Genes: FD12_RS09325

118. isotetradecanoyl-Diacylglycerol kinase, EC 2.7.1.107
   1,2-Diisotetradecanoyl-sn-glycerol + ATP => ADP + H+ + 1,2-diisotetradecanoyl-sn-glycerol 3-phosphate (12-methyl-tridecanoyl, iso-C14)  (cytoplasm)
   Genes: FD12_RS09325

119. Lysophospholipase L1 (2-acylglycerophosphoethanolamine, n-C12:0), EC 3.1.1.5
   1-Acyl-sn-glycero-3-phosphoethanolamine (n-C12:0) + H2O => laurate + sn-Glycero-3-phosphoethanolamine + H+  (cytoplasm)
   Genes: FD12_RS09270

120. Glycerophosphodiester phosphodiesterase (Glycerophosphoethanolamine), EC 3.1.4.46
   sn-Glycero-3-phosphoethanolamine + H2O => Ethanolamine + Glycerol 3-phosphate + H+  (cytoplasm)
   Genes: FD12_RS10050 or FD12_RS08615 or FD12_RS05165

121. Lysophospholipase L1 (2-acylglycerophosphoethanolamine, n-C14:0), EC 3.1.1.5
   1-Acyl-sn-glycero-3-phosphoethanolamine (n-C14:0) + H2O => sn-Glycero-3-phosphoethanolamine + H+ + tetradecanoate (n-C14:0)  (cytoplasm)
   Genes: FD12_RS09270

122. Lysophospholipase L1 (2-acylglycerophosphoethanolamine, n-C14:1), EC 3.1.1.5
   1-Acyl-sn-glycero-3-phosphoethanolamine (n-C14:1) + H2O => sn-Glycero-3-phosphoethanolamine + H+ + tetradecenoate (n-C14:1)  (cytoplasm)
   Genes: FD12_RS09270

123. Lysophospholipase L1 (2-acylglycerophosphoethanolamine, n-C16:0), EC 3.1.1.5
   1-Acyl-sn-glycero-3-phosphoethanolamine (n-C16:0) + H2O => sn-Glycero-3-phosphoethanolamine + H+ + Hexadecanoate (n-C16:0)  (cytoplasm)
   Genes: FD12_RS09270

124. Lysophospholipase L1 (2-acylglycerophosphoethanolamine, n-C16:1), EC 3.1.1.5
   1-Acyl-sn-glycero-3-phosphoethanolamine (n-C16:1) + H2O => sn-Glycero-3-phosphoethanolamine + H+ + Hexadecenoate (n-C16:1)  (cytoplasm)
   Genes: FD12_RS09270

125. Lysophospholipase L1 (2-acylglycerophosphoethanolamine, n-C18:0), EC 3.1.1.5
   1-Acyl-sn-glycero-3-phosphoethanolamine (n-C18:0) + H2O => sn-Glycero-3-phosphoethanolamine + H+ + octadecanoate (n-C18:0)  (cytoplasm)
   Genes: FD12_RS09270

126. Lysophospholipase L1 (2-acylglycerophosphoethanolamine, n-C18:1), EC 3.1.1.5
   1-Acyl-sn-glycero-3-phosphoethanolamine (n-C18:1) + H2O => sn-Glycero-3-phosphoethanolamine + H+ + octadecenoate (n-C18:1)  (cytoplasm)
   Genes: FD12_RS09270

127. Lysophospholipase L1 (2-acylglycerophosphoglycerol, n-C12:0), EC 3.1.1.5
   1-Acyl-sn-glycero-3-phosphoglycerol (n-C12:0) + H2O => laurate + Glycerophosphoglycerol + H+  (cytoplasm)
   Genes: FD12_RS09270

128. Glycerophosphodiester phosphodiesterase (Glycerophosphoglycerol), EC 3.1.4.46
   Glycerophosphoglycerol + H2O => Glycerol 3-phosphate + Glycerol + H+  (cytoplasm)
   Genes: FD12_RS05165 or FD12_RS10050 or FD12_RS08615

129. Lysophospholipase L1 (2-acylglycerophosphoglycerol, n-C14:0), EC 3.1.1.5
   1-Acyl-sn-glycero-3-phosphoglycerol (n-C14:0) + H2O => Glycerophosphoglycerol + H+ + tetradecanoate (n-C14:0)  (cytoplasm)
   Genes: FD12_RS09270

130. Lysophospholipase L1 (2-acylglycerophosphoglycerol, n-C14:1), EC 3.1.1.5
   1-Acyl-sn-glycero-3-phosphoglycerol (n-C14:1) + H2O => Glycerophosphoglycerol + H+ + tetradecenoate (n-C14:1)  (cytoplasm)
   Genes: FD12_RS09270

131. Lysophospholipase L1 (2-acylglycerophosphoglycerol, n-C16:0), EC 3.1.1.5
   1-Acyl-sn-glycero-3-phosphoglycerol (n-C16:0) + H2O => Glycerophosphoglycerol + H+ + Hexadecanoate (n-C16:0)  (cytoplasm)
   Genes: FD12_RS09270

132. Lysophospholipase L1 (2-acylglycerophosphoglycerol, n-C16:1), EC 3.1.1.5
   1-Acyl-sn-glycero-3-phosphoglycerol (n-C16:1) + H2O => Glycerophosphoglycerol + H+ + Hexadecenoate (n-C16:1)  (cytoplasm)
   Genes: FD12_RS09270

133. Lysophospholipase L1 (2-acylglycerophosphoglycerol, n-C18:0), EC 3.1.1.5
   1-Acyl-sn-glycero-3-phosphoglycerol (n-C18:0) + H2O => Glycerophosphoglycerol + H+ + octadecanoate (n-C18:0)  (cytoplasm)
   Genes: FD12_RS09270

134. Lysophospholipase L1 (2-acylglycerophosphoglycerol, n-C18:1), EC 3.1.1.5
   1-Acyl-sn-glycero-3-phosphoglycerol (n-C18:1) + H2O => Glycerophosphoglycerol + H+ + octadecenoate (n-C18:1)  (cytoplasm)
   Genes: FD12_RS09270

135. Lysophospholipase L2 (2-acylglycerophosphotidate, n-C12:0), EC 3.1.1.5
   2-dodecanoyl-sn-glycerol 3-phosphate + H2O => laurate + Glycerol 3-phosphate + 2 H+  (cytoplasm)
   Genes: FD12_RS09270

136. Lysophospholipase L2 (2-acylglycerophosphotidate, n-C14:0), EC 3.1.1.5
   2-tetradecanoyl-sn-glycerol 3-phosphate + H2O => Glycerol 3-phosphate + 2 H+ + tetradecanoate (n-C14:0)  (cytoplasm)
   Genes: FD12_RS09270

137. Lysophospholipase L2 (2-acylglycerophosphotidate, n-C14:1), EC 3.1.1.5
   2-tetradec-7-enoyl-sn-glycerol 3-phosphate + H2O => Glycerol 3-phosphate + 2 H+ + tetradecenoate (n-C14:1)  (cytoplasm)
   Genes: FD12_RS09270

138. Lysophospholipase L2 (2-acylglycerophosphotidate, n-C16:0), EC 3.1.1.5
   2-hexadecanoyl-sn-glycerol 3-phosphate + H2O => Glycerol 3-phosphate + 2 H+ + Hexadecanoate (n-C16:0)  (cytoplasm)
   Genes: FD12_RS09270

139. Lysophospholipase L2 (2-acylglycerophosphotidate, n-C16:1), EC 3.1.1.5
   2-hexadec-9-enoyl-sn-glycerol 3-phosphate + H2O => Glycerol 3-phosphate + 2 H+ + Hexadecenoate (n-C16:1)  (cytoplasm)
   Genes: FD12_RS09270

140. Lysophospholipase L2 (2-acylglycerophosphotidate, n-C18:0), EC 3.1.1.5
   2-octadecanoyl-sn-glycerol 3-phosphate + H2O => Glycerol 3-phosphate + 2 H+ + octadecanoate (n-C18:0)  (cytoplasm)
   Genes: FD12_RS09270

141. Lysophospholipase L2 (2-acylglycerophosphotidate, n-C18:1), EC 3.1.1.5
   2-octadec-11-enoyl-sn-glycerol 3-phosphate + H2O => Glycerol 3-phosphate + 2 H+ + octadecenoate (n-C18:1)  (cytoplasm)
   Genes: FD12_RS09270

142. Lysophospholipase L2 (2-acylglycerophosphoethanolamine, n-C12:0), EC 3.1.1.5
   2-Acyl-sn-glycero-3-phosphoethanolamine (n-C12:0) + H2O => laurate + sn-Glycero-3-phosphoethanolamine + H+  (cytoplasm)
   Genes: FD12_RS09270

143. Lysophospholipase L2 (2-acylglycerophosphoethanolamine, n-C14:0), EC 3.1.1.5
   2-Acyl-sn-glycero-3-phosphoethanolamine (n-C14:0) + H2O => sn-Glycero-3-phosphoethanolamine + H+ + tetradecanoate (n-C14:0)  (cytoplasm)
   Genes: FD12_RS09270

144. Lysophospholipase L2 (2-acylglycerophosphoethanolamine, n-C14:1), EC 3.1.1.5
   2-Acyl-sn-glycero-3-phosphoethanolamine (n-C14:1) + H2O => sn-Glycero-3-phosphoethanolamine + H+ + tetradecenoate (n-C14:1)  (cytoplasm)
   Genes: FD12_RS09270

145. Lysophospholipase L2 (2-acylglycerophosphoethanolamine, n-C16:0), EC 3.1.1.5
   2-Acyl-sn-glycero-3-phosphoethanolamine (n-C16:0) + H2O => sn-Glycero-3-phosphoethanolamine + H+ + Hexadecanoate (n-C16:0)  (cytoplasm)
   Genes: FD12_RS09270

146. Lysophospholipase L2 (2-acylglycerophosphoethanolamine, n-C16:1), EC 3.1.1.5
   2-Acyl-sn-glycero-3-phosphoethanolamine (n-C16:1) + H2O => sn-Glycero-3-phosphoethanolamine + H+ + Hexadecenoate (n-C16:1)  (cytoplasm)
   Genes: FD12_RS09270

147. Lysophospholipase L2 (2-acylglycerophosphoethanolamine, n-C18:0), EC 3.1.1.5
   2-Acyl-sn-glycero-3-phosphoethanolamine (n-C18:0) + H2O => sn-Glycero-3-phosphoethanolamine + H+ + octadecanoate (n-C18:0)  (cytoplasm)
   Genes: FD12_RS09270

148. Lysophospholipase L2 (2-acylglycerophosphoethanolamine, n-C18:1), EC 3.1.1.5
   2-Acyl-sn-glycero-3-phosphoethanolamine (n-C18:1) + H2O => sn-Glycero-3-phosphoethanolamine + H+ + octadecenoate (n-C18:1)  (cytoplasm)
   Genes: FD12_RS09270

149. Lysophospholipase L2 (2-acylglycerophosphoglycerol, n-C12:0), EC 3.1.1.5
   2-Acyl-sn-glycero-3-phosphoglycerol (n-C12:0) + H2O => laurate + Glycerophosphoglycerol + H+  (cytoplasm)
   Genes: FD12_RS09270

150. Lysophospholipase L2 (2-acylglycerophosphoglycerol, n-C14:0), EC 3.1.1.5
   2-Acyl-sn-glycero-3-phosphoglycerol (n-C14:0) + H2O => Glycerophosphoglycerol + H+ + tetradecanoate (n-C14:0)  (cytoplasm)
   Genes: FD12_RS09270

151. Lysophospholipase L2 (2-acylglycerophosphoglycerol, n-C14:1), EC 3.1.1.5
   2-Acyl-sn-glycero-3-phosphoglycerol (n-C14:1) + H2O => Glycerophosphoglycerol + H+ + tetradecenoate (n-C14:1)  (cytoplasm)
   Genes: FD12_RS09270

152. Lysophospholipase L2 (2-acylglycerophosphoglycerol, n-C16:0), EC 3.1.1.5
   2-Acyl-sn-glycero-3-phosphoglycerol (n-C16:0) + H2O => Glycerophosphoglycerol + H+ + Hexadecanoate (n-C16:0)  (cytoplasm)
   Genes: FD12_RS09270

153. Lysophospholipase L2 (2-acylglycerophosphoglycerol, n-C16:1), EC 3.1.1.5
   2-Acyl-sn-glycero-3-phosphoglycerol (n-C16:1) + H2O => Glycerophosphoglycerol + H+ + Hexadecenoate (n-C16:1)  (cytoplasm)
   Genes: FD12_RS09270

154. Lysophospholipase L2 (2-acylglycerophosphoglycerol, n-C18:0), EC 3.1.1.5
   2-Acyl-sn-glycero-3-phosphoglycerol (n-C18:0) + H2O => Glycerophosphoglycerol + H+ + octadecanoate (n-C18:0)  (cytoplasm)
   Genes: FD12_RS09270

155. Lysophospholipase L2 (2-acylglycerophosphoglycerol, n-C18:1), EC 3.1.1.5
   2-Acyl-sn-glycero-3-phosphoglycerol (n-C18:1) + H2O => Glycerophosphoglycerol + H+ + octadecenoate (n-C18:1)  (cytoplasm)
   Genes: FD12_RS09270

Genes: FD12_RS11705, FD12_RS10975, FD12_RS09625, FD12_RS01140, FD12_RS02305, FD12_RS07820, FD12_RS09325, FD12_RS09570, FD12_RS08800, FD12_RS08880, FD12_RS05830, FD12_RS00685, FD12_RS07860, FD12_RS09095, FD12_RS06485, FD12_RS08615, FD12_RS10050, FD12_RS05165, FD12_RS09270, FD12_RS09925